# Cell wall organisation > pectin > rhamnogalacturonan II

Organism: Beta vulgaris subsp. vulgaris
Source: MapMan bin assignment (MapMan store resource 534)

Cell wall organisation > pectin > rhamnogalacturonan II > biosynthesis (6):
bv1_003810_jaej bv2_032260_xhic bv4_093600_hgzp bv4_096820_iheh bv5_113090_feaz bv6_151900_jwoh

Identifier: 21.3.3
Parent bin: Cell wall organisation > pectin
Child terms with annotated genes: Cell wall organisation > pectin > rhamnogalacturonan II > biosynthesis (6)
